4-amino-4-deoxy-alpha-L-arabinose undecaprenyl phosphate biosynthesis in Vibrio hangzhouensis

Class: Glycolipid biosynthesis. Proteins placed by automatic annotation (unreviewed entries).

Sub-pathway: 4-amino-4-deoxy-alpha-L-arabinose undecaprenyl phosphate from UDP-4-deoxy-4-formamido-beta-L-arabinose and undecaprenyl phosphate
Step 1 of 2: undecaprenyl-phosphate 4-deoxy-4-formamido-L-arabinose transferase (EC 2.4.2.53). Genes: arnC (SAMN04488244_11098, A0A1H5YZK4)
  UDP-4-deoxy-4-formamido-beta-L-arabinose + di-trans,octa-cis-undecaprenyl phosphate = 4-deoxy-4-formamido-alpha-L-arabinopyranosyl di-trans,octa-cis-undecaprenyl phosphate + UDP [RHEA:27722]
Step 2 of 2: 4-deoxy-4-formamido-L-arabinose-phosphoundecaprenol deformylase (EC 3.5.1.n3). Genes: arnD (SAMN04488244_110100, A0A1H5Z0V1)
  4-deoxy-4-formamido-alpha-L-arabinopyranosyl di-trans,octa-cis-undecaprenyl phosphate + H2O = 4-amino-4-deoxy-alpha-L-arabinopyranosyl di-trans,octa-cis-undecaprenyl phosphate + formate [RHEA:27734]
